# Phenylalanine, tyrosine and tryptophan biosynthesis - Brevibacillus choshinensis
KEGG pathway bchs00400
Organism: Brevibacillus choshinensis (Prokaryotes > Bacteria > Bacilli > Brevibacillus)
Genes are placed on KEGG's reference pathway by orthology. The organism may not use every step.
Only part of this genome's gene assignments is listed here.
Class: Metabolism > Amino acid metabolism

## Shikimate pathway, phosphoenolpyruvate + erythrose-4P => chorismate (module M00022, complete in this genome)
1) Phosphoenolpyruvate + D-Erythrose 4-phosphate => 2-Dehydro-3-deoxy-D-arabino-heptonate 7-phosphate. Phosphoenolpyruvate + D-Erythrose 4-phosphate + H2O <=> 2-Dehydro-3-deoxy-D-arabino-heptonate 7-phosphate + Orthophosphate (R01826, EC 2.5.1.54). Catalysed by 3-deoxy-7-phosphoheptulonate synthase / chorismate mutase: JNE38_21680.
2) 2-Dehydro-3-deoxy-D-arabino-heptonate 7-phosphate => 3-Dehydroquinate. 2-Dehydro-3-deoxy-D-arabino-heptonate 7-phosphate <=> 3-Dehydroquinate + Orthophosphate (R03083, EC 4.2.3.4). Catalysed by 3-dehydroquinate synthase: aroB (JNE38_12790).
3) 3-Dehydroquinate <=> 3-Dehydroshikimate. 3-Dehydroquinate <=> 3-Dehydroshikimate + H2O (R03084, EC 4.2.1.10). Catalysed by 3-dehydroquinate dehydratase II: aroQ (JNE38_12005).
4) 3-Dehydroshikimate <=> Shikimate. Shikimate + NADP+ <=> 3-Dehydroshikimate + NADPH + H+ (R02413, EC 1.1.1.25). Catalysed by shikimate dehydrogenase: JNE38_10540.
5) Shikimate => Shikimate 3-phosphate. ATP + Shikimate <=> ADP + Shikimate 3-phosphate (R02412, EC 2.7.1.71). Catalysed by shikimate kinase: JNE38_11895.
6) Shikimate 3-phosphate <=> 5-O-(1-Carboxyvinyl)-3-phosphoshikimate. Phosphoenolpyruvate + Shikimate 3-phosphate <=> Orthophosphate + 5-O-(1-Carboxyvinyl)-3-phosphoshikimate (R03460, EC 2.5.1.19). Catalysed by 3-phosphoshikimate 1-carboxyvinyltransferase: aroA (JNE38_12840).
7) 5-O-(1-Carboxyvinyl)-3-phosphoshikimate => Chorismate. 5-O-(1-Carboxyvinyl)-3-phosphoshikimate <=> Chorismate + Orthophosphate (R01714, EC 4.2.3.5). Catalysed by chorismate synthase: aroC (JNE38_12785).

## Tryptophan biosynthesis, chorismate => tryptophan (module M00023, partly present)
1) Chorismate => Anthranilate. Chorismate + Ammonia <=> Anthranilate + Pyruvate + H2O (R00985, EC 4.1.3.27). Catalysed by anthranilate synthase component I: trpE (JNE38_12800). Alternatively: Chorismate + L-Glutamine <=> Anthranilate + Pyruvate + L-Glutamate (R00986, EC 4.1.3.27). Catalysed by anthranilate synthase component I: trpE.
2) Anthranilate <=> N-(5-Phospho-D-ribosyl)anthranilate. N-(5-Phospho-D-ribosyl)anthranilate + Diphosphate <=> Anthranilate + 5-Phospho-alpha-D-ribose 1-diphosphate (R01073, EC 2.4.2.18). Catalysed by anthranilate phosphoribosyltransferase: trpD (JNE38_12805).
3) N-(5-Phospho-D-ribosyl)anthranilate <=> 1-(2-Carboxyphenylamino)-1-deoxy-D-ribulose 5-phosphate (R03509, EC 5.3.1.24). Catalysed by phosphoribosylanthranilate isomerase: JNE38_12815.
4) 1-(2-Carboxyphenylamino)-1-deoxy-D-ribulose 5-phosphate <=> Indoleglycerol phosphate. 1-(2-Carboxyphenylamino)-1-deoxy-D-ribulose 5-phosphate <=> Indoleglycerol phosphate + CO2 + H2O (R03508, EC 4.1.1.48). Catalysed by indole-3-glycerol phosphate synthase: trpC (JNE38_12810).
5) Indoleglycerol phosphate <=> L-Tryptophan. L-Serine + Indoleglycerol phosphate <=> L-Tryptophan + D-Glyceraldehyde 3-phosphate + H2O (R02722, EC 4.2.1.20). Catalysed by tryptophan synthase alpha chain: JNE38_12825; tryptophan synthase beta chain: trpB (JNE38_12820).

## Phenylalanine biosynthesis, chorismate => phenylpyruvate => phenylalanine (module M00024, partly present)
1) Chorismate <=> Prephenate (R01715, EC 5.4.99.5). Catalysed by chorismate mutase: aroH (JNE38_12795); chorismate mutase: JNE38_09960; 3-deoxy-7-phosphoheptulonate synthase / chorismate mutase: JNE38_21680.
2) Prephenate => Phenylpyruvate. Prephenate <=> Phenylpyruvate + H2O + CO2 (R01373, EC 4.2.1.51, 4.2.1.91). Catalysed by cyclohexadienyl dehydratase: JNE38_15985, JNE38_29595; prephenate dehydratase: pheA (JNE38_09980).
3) Phenylpyruvate <=> L-Phenylalanine. L-Phenylalanine + 2-Oxoglutarate <=> Phenylpyruvate + L-Glutamate (R00694, EC 2.6.1.9). Catalysed by histidinol-phosphate aminotransferase: JNE38_04530, JNE38_12830.

## Tyrosine biosynthesis, chorismate => HPP => tyrosine (module M00025, partly present)
1) Chorismate <=> Prephenate. Reaction R01715 (aroH, JNE38_09960, JNE38_21680), as in step 1 of module M00024.
2) Prephenate <=> 3-(4-Hydroxyphenyl)pyruvate. Prephenate + NAD+ <=> 3-(4-Hydroxyphenyl)pyruvate + CO2 + NADH + H+ (R01728, EC 1.3.1.12). Catalysed by prephenate dehydrogenase: JNE38_12835.
3) 3-(4-Hydroxyphenyl)pyruvate <=> L-Tyrosine. L-Tyrosine + 2-Oxoglutarate <=> 3-(4-Hydroxyphenyl)pyruvate + L-Glutamate (R00734, EC 2.6.1.9). Catalysed by histidinol-phosphate aminotransferase: JNE38_04530, JNE38_12830.

## Further reactions
  L-Arogenate => L-Phenylalanine. L-Arogenate <=> L-Phenylalanine + H2O + CO2 (R00691, EC 4.2.1.51, 4.2.1.91). Catalysed by cyclohexadienyl dehydratase: JNE38_15985, JNE38_29595; prephenate dehydratase: pheA.
  Indoleglycerol phosphate <=> Indole. Indoleglycerol phosphate <=> Indole + D-Glyceraldehyde 3-phosphate (R02340, EC 4.2.1.20). Catalysed by tryptophan synthase alpha chain: JNE38_12825; tryptophan synthase beta chain: trpB.
  Indole => L-Tryptophan. L-Serine + Indole <=> L-Tryptophan + H2O (R00674, EC 4.2.1.20). Catalysed by tryptophan synthase alpha chain: JNE38_12825; tryptophan synthase beta chain: trpB.
  L-Phenylalanine => Phenylpyruvate. L-Phenylalanine + H2O + Oxygen <=> Phenylpyruvate + Ammonia + Hydrogen peroxide (R00689, EC 1.4.3.2). Catalysed by L-amino-acid oxidase: JNE38_14535.
  L-Tyrosine => 3-(4-Hydroxyphenyl)pyruvate. L-Tyrosine + H2O + Oxygen <=> 3-(4-Hydroxyphenyl)pyruvate + Ammonia + Hydrogen peroxide (R00729, EC 1.4.3.2). Catalysed by L-amino-acid oxidase: JNE38_14535.

## Modules complete in this genome
  Shikimate pathway, phosphoenolpyruvate + erythrose-4P => chorismate (M00022)
